23S rRNA modification in Serpentinimonas raichei A1

Genome GCF_000828895.1 (Betaproteobacteria); 7 of 12 orthologous groups present.

- RlmE, 23S rRNA U2552 (ribose-2'-O)-methylase RlmE/FtsJ (COG0293; EC 2.1.1.166): SRAA_RS03425 (WP_045531005.1, 241 aa)
- RlmH, 23S rRNA pseudoU1915 N3-methylase RlmH (COG1576; EC 2.1.1.177): SRAA_RS03960 (WP_045531120.1, 155 aa)
- RlmJ, 23S rRNA A2030 N6-methylase RlmJ (COG2961; EC 2.1.1.266): SRAA_RS09855 (WP_045533681.1, 302 aa)
- RlmL, 23S rRNA G2445 N2-methylase RlmL (COG0116; EC 2.1.1.173): SRAA_RS10830 (WP_045532685.1, 438 aa)
- RlmN, 23S rRNA A2503 and tRNA A37 adenine C2-methylase RlmN (COG0820; EC 2.1.1.192): SRAA_RS03170 (WP_045530921.1, 388 aa)
- RlhA, 23S rRNA C2501 and tRNA U34 5'-hydroxylation protein RlhA/YrrN/YrrO (COG0826): SRAA_RS00255 (WP_231849295.1, 306 aa), SRAA_RS00260 (WP_045530191.1, 332 aa), SRAA_RS08385 (WP_045532071.1, 459 aa)
- RluA, 23S rRNA- or tRNA-specific pseudouridine synthase RluA (COG0564; EC 5.4.99.28;EC 5.4.99.29): SRAA_RS03150 (WP_231849320.1, 372 aa), SRAA_RS07515 (WP_045531843.1, 334 aa), SRAA_RS07775 (WP_045533538.1, 304 aa)
Not found in this genome: RlmF (COG3129), RlmK (COG1092), RlmM (COG2933), MrnC (COG1939), YhaM (COG3481)
